Sucrose metabolism in Anaerocolumna jejuensis DSM 15929

Class: Glycan biosynthesis. Proteins placed by automatic annotation (unreviewed entries).

Other members. Genes: SAMN02745136_05189 (A0A1M7BQ54)
